Organism: Streptomyces griseofuscus. Proteins placed by automatic annotation (unreviewed entries).

Sub-pathway: 7,8-diaminononanoate from 8-amino-7-oxononanoate (SAM route)
Step 1 of 1: adenosylmethionine--8-amino-7-oxononanoate transaminase (EC 2.6.1.62). Genes: bioA (CQW44_31090, A0A3R8RGD2)
  (8S)-8-amino-7-oxononanoate + S-adenosyl-L-methionine = S-adenosyl-4-methylsulfanyl-2-oxobutanoate + (7R,8S)-7,8-diammoniononanoate [RHEA:16861]

Sub-pathway: biotin from 7,8-diaminononanoate
Step 1 of 2: dethiobiotin synthase (EC 6.3.3.3). Genes: bioD (CQW44_31085, A0A426RZE4)
  (7R,8S)-7,8-diammoniononanoate + CO2 + ATP = (4R,5S)-dethiobiotin + ADP + phosphate + 3 H(+) [RHEA:15805]
Step 2 of 2: biotin synthase (EC 2.8.1.6). Genes: bioB (CQW44_31095, A0A3R8RWT0)
  (4R,5S)-dethiobiotin + (sulfur carrier)-SH + 2 reduced [2Fe-2S]-[ferredoxin] + 2 S-adenosyl-L-methionine = (sulfur carrier)-H + biotin + 2 5'-deoxyadenosine + 2 L-methionine + 2 oxidized [2Fe-2S]-[ferredoxin] [RHEA:22060]

Not placed at a step:
Other members. Genes: bioD (CQW44_37895, A0A3R8QA64)

Pathway: biotin biosynthesis (cofactor biosynthesis) in Streptomyces griseofuscus.
